Pyrimidine degradation in Haloquadratum walsbyi C23 DSM 16854 C23

Genome GCF_000237865.1 (Euryarchaeota); 6 of 7 orthologous groups present.

- SsuD, Pyrimidine monooxygenase RutA (COG2141; EC 1.14.99.46): HQRW_RS12045 (WP_014556807.1, 334 aa)
  (1) uracil + FMNH2 + NADH + O2 = (Z)-3-ureidoacrylate + FMN + NAD(+) + H2O + H(+). (2) thymine + FMNH2 + NADH + O2 = (Z)-2-methylureidoacrylate + FMN + NAD(+) + H2O + H(+)
- PncA, Ureidoacrylate amidohydrolase (COG1335; EC 3.5.1.110): HQRW_RS00365 (WP_011570357.1, 193 aa), HQRW_RS06550 (WP_011571485.1, 236 aa), HQRW_RS06785 (WP_014556003.1, 183 aa)
  (1) (Z)-3-ureidoacrylate + H2O + H(+) = (Z)-3-aminoacrylate + NH4(+) + CO2. (2) (Z)-2-methylureidoacrylate + H2O + H(+) = (Z)-2-methylaminoacrylate + NH4(+) + CO2
- RidA, Enamine deaminase RidA (COG0251; EC 3.5.99.10): HQRW_RS02645 (WP_014555354.1, 133 aa), HQRW_RS04180 (WP_014555584.1, 126 aa)
  (1) 2-iminobutanoate + H2O = 2-oxobutanoate + NH4(+). (2) 2-iminopropanoate + H2O = pyruvate + NH4(+)
- NfnB, Malonic semialdehyde reductase (COG0778; EC 1.1.1.298): HQRW_RS03220 (WP_014555444.1, 199 aa)
  3-hydroxypropanoate + NADP(+) = 3-oxopropanoate + NADPH + H(+)
- YdfG, 3-hydroxy acid dehydrogenase (COG4221; 1.1.1.298;EC 1.1.1.381): HQRW_RS05260 (WP_014555760.1, 254 aa), HQRW_RS05370 (WP_014555780.1, 250 aa), HQRW_RS07750 (WP_014556163.1, 249 aa)
  3-hydroxypropanoate + NADP(+) = 3-oxopropanoate + NADPH + H(+); L-allo-threonine + NADP(+) = aminoacetone + CO2 + NADPH
- UraA, Xanthine/uracil permease (COG2233): HQRW_RS05085 (WP_014555728.1, 510 aa), HQRW_RS05600 (WP_014555821.1, 467 aa), HQRW_RS05845 (WP_014555864.1, 458 aa)
Not found in this genome: RutF (COG1853)
